Organism: Aquitalea palustris. Proteins placed by automatic annotation (unreviewed entries).

Sub-pathway: XMP from IMP
Step 1 of 1: IMP dehydrogenase (EC 1.1.1.205). Genes: guaB (EAY64_10140, A0A454JID2)
  IMP + NAD(+) + H2O = XMP + NADH + H(+) [RHEA:11708]

Pathway: XMP biosynthesis via de novo pathway (purine metabolism) in Aquitalea palustris.
